L-histidine biosynthesis in Oxobacter pfennigii

Class: Amino-acid biosynthesis. Proteins placed by automatic annotation (unreviewed entries).

Sub-pathway: L-histidine from 5-phospho-alpha-D-ribose 1-diphosphate
Step 1 of 9: ATP phosphoribosyltransferase (EC 2.4.2.17). Genes: hisG (OXPF_14470, A0A0P8X2C9)
  1-(5-phospho-beta-D-ribosyl)-ATP + diphosphate = 5-phospho-alpha-D-ribose 1-diphosphate + ATP [RHEA:18473]
Step 3 of 9: phosphoribosyl-AMP cyclohydrolase (EC 3.5.4.19); phosphoribosyl-ATP diphosphatase (EC 3.6.1.31). Genes: hisE (OXPF_14400, A0A0P8YCS0)
  1-(5-phospho-beta-D-ribosyl)-5'-AMP + H2O = 1-(5-phospho-beta-D-ribosyl)-5-[(5-phospho-beta-D-ribosylamino)methylideneamino]imidazole-4-carboxamide [RHEA:20049]
  1-(5-phospho-beta-D-ribosyl)-ATP + H2O = 1-(5-phospho-beta-D-ribosyl)-5'-AMP + diphosphate + H(+) [RHEA:22828]
Step 4 of 9: 1-(5-phosphoribosyl)-5-[(5-phosphoribosylamino)methylideneamino]imidazole-4-carboxamide isomerase (EC 5.3.1.16). Genes: hisA (OXPF_14420, A0A0P8WB70)
  1-(5-phospho-beta-D-ribosyl)-5-[(5-phospho-beta-D-ribosylamino)methylideneamino]imidazole-4-carboxamide = 5-[(5-phospho-1-deoxy-D-ribulos-1-ylimino)methylamino]-1-(5-phospho-beta-D-ribosyl)imidazole-4-carboxamide [RHEA:15469]
Step 5 of 9: imidazole glycerol-phosphate synthase (EC 4.3.2.10). Genes: hisF (OXPF_14410, A0A0P8WQY5)
  5-[(5-phospho-1-deoxy-D-ribulos-1-ylimino)methylamino]-1-(5-phospho-beta-D-ribosyl)imidazole-4-carboxamide + L-glutamine = D-erythro-1-(imidazol-4-yl)glycerol 3-phosphate + 5-amino-1-(5-phospho-beta-D-ribosyl)imidazole-4-carboxamide + L-glutamate + H(+) [RHEA:24793]
Step 5 of 9: imidazole glycerol-phosphate synthase (EC 4.3.2.10); glutaminase (EC 3.5.1.2). Genes: hisH1 (OXPF_14430, A0A0P8YYU2)
  5-[(5-phospho-1-deoxy-D-ribulos-1-ylimino)methylamino]-1-(5-phospho-beta-D-ribosyl)imidazole-4-carboxamide + L-glutamine = D-erythro-1-(imidazol-4-yl)glycerol 3-phosphate + 5-amino-1-(5-phospho-beta-D-ribosyl)imidazole-4-carboxamide + L-glutamate + H(+) [RHEA:24793]
  L-glutamine + H2O = L-glutamate + NH4(+) [RHEA:15889]
Step 6 of 9: imidazoleglycerol-phosphate dehydratase (EC 4.2.1.19). Genes: hisB (OXPF_14440, A0A0P8W8F8)
  D-erythro-1-(imidazol-4-yl)glycerol 3-phosphate = 3-(imidazol-4-yl)-2-oxopropyl phosphate + H2O [RHEA:11040]
Step 7 of 9: histidinol-phosphate transaminase (EC 2.6.1.9). Genes: hisC2 (OXPF_14450, A0A0P8WAI3)
  L-histidinol phosphate + 2-oxoglutarate = 3-(imidazol-4-yl)-2-oxopropyl phosphate + L-glutamate [RHEA:23744]
Step 8 of 9: histidinol-phosphatase (EC 3.1.3.15). Genes: hisK_2 (OXPF_26800, A0A0P8WMS4), hisK_1 (OXPF_01860, A0A0P9AL52), OXPF_01130 (A0A0P9ALL4)
  L-histidinol phosphate + H2O = L-histidinol + phosphate [RHEA:14465]
Step 9 of 9: histidinol dehydrogenase (EC 1.1.1.23). Genes: hisD (OXPF_14460, A0A0N8NTJ0)
  L-histidinol + 2 NAD(+) + H2O = L-histidine + 2 NADH + 3 H(+) [RHEA:20641]

Not placed at a step:
Other members. Genes: hisZ (OXPF_14480, A0A0P9AHN0)
